A KEGG organism pathway
Organism: Staphylococcus haemolyticus JCSC1435 (Prokaryotes > Bacteria > Bacilli > Staphylococcus)
Derived from the reference map by orthology, which does not show that the pathway is active here.

## Reaction sequence 1
1. D-Ribulose 5-phosphate + Formaldehyde <=> D-arabino-Hex-3-ulose 6-phosphate (R05338, EC 4.1.2.43). Catalysed by 3-hexulose-6-phosphate synthase: unnamed protein product (SH2420).
2. D-arabino-Hex-3-ulose 6-phosphate <=> D-Fructose 6-phosphate (R05339, EC 5.3.1.27). Catalysed by 6-phospho-3-hexuloisomerase: unnamed protein product (SH2419).
3. D-Fructose 6-phosphate => D-Fructose 1,6-bisphosphate. ATP + D-Fructose 6-phosphate <=> ADP + D-Fructose 1,6-bisphosphate (R00756, EC 2.7.1.11). Catalysed by 6-phosphofructokinase 1: pfk (SH1226).
4. D-Fructose 1,6-bisphosphate <=> D-Glyceraldehyde 3-phosphate. D-Fructose 1,6-bisphosphate <=> Glycerone phosphate + D-Glyceraldehyde 3-phosphate (R01068, EC 4.1.2.13). Catalysed by fructose-bisphosphate aldolase, class I: unnamed protein product (SH0450); fructose-bisphosphate aldolase, class II: fbaA (SH0910).

## Further reactions
Glycine => L-Serine. 5,10-Methylenetetrahydrofolate + Glycine + H2O <=> Tetrahydrofolate + L-Serine (R00945, EC 2.1.2.1). Catalysed by glycine hydroxymethyltransferase: glyA (SH0922).
2-Phospho-D-glycerate <=> Phosphoenolpyruvate. 2-Phospho-D-glycerate <=> Phosphoenolpyruvate + H2O (R00658, EC 4.2.1.11). Catalysed by enolase 1/2/3: eno (SH2109).
Acetate <=> Acetyl phosphate. ATP + Acetate <=> ADP + Acetyl phosphate (R00315, EC 2.7.2.1). Catalysed by acetate kinase: unnamed protein product (SH1214).
Acetyl phosphate <=> Acetyl-CoA. Acetyl-CoA + Orthophosphate <=> CoA + Acetyl phosphate (R00230, EC 2.3.1.8). Catalysed by phosphate acetyltransferase: pta (SH2404).
Acetate <=> Acetyl-CoA. ATP + Acetate + CoA <=> AMP + Diphosphate + Acetyl-CoA (R00235, EC 6.2.1.1). Catalysed by acetyl-CoA synthetase: acs (SH0436), acsA (SH1189).
D-Fructose 1,6-bisphosphate => D-Fructose 6-phosphate. D-Fructose 1,6-bisphosphate + H2O <=> D-Fructose 6-phosphate + Orthophosphate (R00762, EC 3.1.3.11). Catalysed by fructose-1,6-bisphosphatase III: fbp (SH0559).
3-Phospho-D-glycerate => 3-Phosphonooxypyruvate. 3-Phospho-D-glycerate + NAD+ <=> 3-Phosphonooxypyruvate + NADH + H+ (R01513, EC 1.1.1.95). Catalysed by D-3-phosphoglycerate dehydrogenase / 2-oxoglutarate reductase: serA (SH1200).
L-Serine => 5,10-Methylenetetrahydromethanopterin. L-Serine + 5,6,7,8-Tetrahydromethanopterin <=> 5,10-Methylenetetrahydromethanopterin + Glycine + H2O (R09099, EC 2.1.2.1). Catalysed by glycine hydroxymethyltransferase: glyA.
2-Phospho-D-glycerate <=> 3-Phospho-D-glycerate (R01518, EC 5.4.2.11, 5.4.2.12). Catalysed by 2,3-bisphosphoglycerate-dependent phosphoglycerate mutase: unnamed protein product (SH2595), gpmA (SH0636); 2,3-bisphosphoglycerate-independent phosphoglycerate mutase: gpmI (SH2110).
Formate => CO2. Formate + NAD+ <=> H+ + CO2 + NADH (R00519, EC 1.17.1.9). Catalysed by formate dehydrogenase major subunit: unnamed protein product (SH0748).

The pathway described above: Methane metabolism - Staphylococcus haemolyticus JCSC1435
KEGG pathway sha00680
Class: Metabolism > Energy metabolism

Methane is metabolized principally by methanotrophs and methanogens in the global carbon cycle. Methanotrophs consume methane as the only source of carbon, while methanogens produce methane as a metabolic byproduct. Methylotrophs, which are microorganisms that can obtain energy for growth by oxidizing one-carbon compounds, such as methanol and methane, are situated between methanotrophs and methanogens. Methanogens can obtain energy for growth by converting a limited number of substrates to methane under anaerobic conditions. Three types of methanogenic pathways are known: CO2 to methane, methanol to methane, and acetate to methane. Methanogens use 2-mercaptoethanesulfonate (CoM; coenzyme M) as the terminal methyl carrier in methanogenesis and have four enzymes for CoM biosynthesis. Coenzyme B-Coenzyme M heterodisulfide reductase (Hdr), requiring for the final reaction steps of methanogenic pathway, is divided into two types: cytoplasmic HdrABC in most methanogens and membrane-bound HdrED in Methanosarcina species. In methanotrophs and methyltrophs methane is oxidized to form formaldehyde, which is at the diverging point for further oxidation to CO2 for energy source and assimilation for biosynthesis. There are three pathways that convert formaldehyde to C2 or C3 compounds: serine pathway, ribulose monophosphate pathway, and xylulose monophosphate pathway. The first two pathways are found in prokaryotes and the third is found in yeast. As a special case of methylotrophs, various amines can be used as carbon sources in trimethylamine metabolism.

## Modules complete in this genome
Formaldehyde assimilation, ribulose monophosphate pathway (M00345)
